CADM3
Organism: Macaca mulatta

Ligands in cell-cell communication lists:
1. CADM1: listed by ConnectomeDB2025; inferred from the human pair; PMID 15741237, 30131958
2. CADM2: listed by ConnectomeDB2025; inferred from the human pair; PMID 30131958
3. CADM3: listed by ConnectomeDB2025; inferred from the human pair; PMID 15741237, 30131958
4. CADM4: listed by ConnectomeDB2025; inferred from the human pair; PMID 30131958
5. NECTIN1: listed by ConnectomeDB2025; inferred from the human pair; PMID 15741237
6. NECTIN3: listed by ConnectomeDB2025; inferred from the human pair; PMID 15741237